Organism: Qipengyuania soli. Proteins placed by automatic annotation (unreviewed entries).

Sub-pathway: L-seryl-tRNA(Sec) from L-serine and tRNA(Sec)
Step 1 of 1: serine--tRNA ligase (EC 6.1.1.11). Genes: serS (IRL76_01370, A0A7S8F513)
  tRNA(Ser) + L-serine + ATP = L-seryl-tRNA(Ser) + AMP + diphosphate + H(+) [RHEA:12292]
  tRNA(Sec) + L-serine + ATP = L-seryl-tRNA(Sec) + AMP + diphosphate + H(+) [RHEA:42580]

Pathway: selenocysteinyl-tRNA(Sec) biosynthesis (aminoacyl-trna biosynthesis) in Qipengyuania soli.
